One subsystem of ecModel_batch (Yeast-Species-GEMs, ec_Tetrapisispora_phaffii_GEM), a genome-scale metabolic model of Tetrapisispora phaffii: 189 reactions and 101 genes.

1. 2-methylcitrate synthase, EC 2.3.3.1
   H2O + oxaloacetate + propionyl-CoA => 2-methylcitrate + CoA + H+  (mitochondrion)
   Genes: CIT3

2. 4-hydroxy-L-threonine synthase, EC 4.2.3.1
   4-(phosphonooxy)-L-threonine + H2O => 4-hydroxy-L-threonine + phosphate  (cytoplasm)
   Genes: THR4

3. cysteine synthase, EC 2.5.1.47, 2.5.1.49
   hydrogen sulfide + O-acetyl-L-serine => acetate + H+ + L-cysteine  (cytoplasm)
   Genes: MET17

4. cystathionine gamma-synthase, EC 2.5.1.48
   L-cysteine + O-acetyl-L-homoserine => acetate + H+ + L-cystathionine  (cytoplasm)
   Genes: STR2

5. cystathionine g-lyase, EC 4.4.1.1
   H2O + L-cystathionine => 2-oxobutanoate + ammonium + L-cysteine  (cytoplasm)
   Genes: CYS3

6. O-succinylhomoserine lyase (L-cysteine), EC 4.4.1.1
   L-cysteine + O-succinyl-L-homoserine => H+ + L-cystathionine + succinate  (cytoplasm)
   Genes: YLL058W or YML082W or CYS3

7. O-succinylhomoserine lyase (L-cysteine) (reversible), EC 4.4.1.1
   H+ + L-cystathionine + succinate => L-cysteine + O-succinyl-L-homoserine  (cytoplasm)
   Genes: YLL058W or YML082W or CYS3

8. homocitrate synthase, EC 2.3.3.14
   2-oxoglutarate + acetyl-CoA + H2O => CoA + H+ + homocitrate  (nucleus)
   Genes: LYS21 or LYS20

9. isocitrate dehydrogenase (NADP+), peroxisomal, EC 1.1.1.42
   isocitrate + NADP(+) => 2-oxoglutarate + CO2 + NADPH  (peroxisome)
   Genes: IDP3

10. aspartate transaminase (No1)
   2-oxoglutarate [peroxisome] + L-aspartate [peroxisome] + 8.6266e-07 prot_I2H048 [cytoplasm] => L-glutamate [peroxisome] + oxaloacetate [peroxisome]
   Genes: AAT2

11. tyrosine transaminase (No1)
   3-(4-hydroxyphenyl)pyruvate [peroxisome] + L-glutamate [peroxisome] + 1.9841e-05 prot_I2H048 [cytoplasm] => 2-oxoglutarate [peroxisome] + L-tyrosine [peroxisome]
   Genes: AAT2

12. L-erythro-4-hydroxyglutamate:2-oxoglutarate aminotransferase (No1)
   2-oxoglutarate [peroxisome] + erythro-4-hydroxy-L-glutamic acid [peroxisome] + 8.6266e-07 prot_I2H048 [cytoplasm] => 4-hydroxy-2-oxoglutarate [peroxisome] + L-glutamate [peroxisome]
   Genes: AAT2

13. aspartate transaminase (reversible) (No1)
   L-glutamate [peroxisome] + oxaloacetate [peroxisome] + 4.8393e-07 prot_I2H048 [cytoplasm] => 2-oxoglutarate [peroxisome] + L-aspartate [peroxisome]
   Genes: AAT2

14. citrate synthase, peroxisomal, EC 2.3.3.16
   acetyl-CoA + H2O + oxaloacetate => citrate + CoA + H+  (peroxisome)
   Genes: CIT2

15. L-allo-threonine aldolase, EC 4.1.2.48
   L-allothreonine => acetaldehyde + L-glycine  (cytoplasm)
   Genes: GLY1

16. glycine hydroxymethyltransferase (reversible), EC 2.1.2.1
   5,10-methylenetetrahydrofolate + H2O + L-glycine => L-serine + THF  (cytoplasm)
   Genes: SHM2

17. glycine hydroxymethyltransferase, EC 2.1.2.1
   L-serine + THF => 5,10-methylenetetrahydrofolate + H2O + L-glycine  (cytoplasm)
   Genes: SHM2

18. L-serine deaminase, EC 4.3.1.17, 4.3.1.19
   L-serine => ammonium + pyruvate  (cytoplasm)
   Genes: CHA1

19. pyruvate carboxylase (No1)
   ATP + bicarbonate + pyruvate + 4.6296e-06 prot_I2H5Y6 => ADP + H+ + oxaloacetate + phosphate  (cytoplasm)
   Genes: PYC2

20. aspartate transaminase (reversible) (arm)
   L-glutamate + oxaloacetate => pmet_r_0216_REV  (cytoplasm)
   Genes: AAT2 or AAT1

21. aspartate transaminase (reversible) (No1)
   4.8393e-07 prot_I2H048 + pmet_r_0216_REV => 2-oxoglutarate + L-aspartate  (cytoplasm)
   Genes: AAT2

22. glutamate synthase (NADH2), EC 1.4.1.14
   2-oxoglutarate + H+ + L-glutamine + NADH => 2 L-glutamate + NAD  (cytoplasm)
   Genes: GLT1

23. 2-aminoadipate transaminase, EC 2.6.1.39, 2.6.1.57, 2.6.1.7
   2-oxoadipic acid + L-glutamate => 2-oxoglutarate + L-2-aminoadipate  (cytoplasm)
   Genes: YER152C

24. isoleucine transaminase, EC 2.6.1.42
   2-oxoglutarate + L-isoleucine => (S)-3-methyl-2-oxopentanoate + L-glutamate  (cytoplasm)
   Genes: BAT2

25. isoleucine transaminase (reversible), EC 2.6.1.42
   (S)-3-methyl-2-oxopentanoate + L-glutamate => 2-oxoglutarate + L-isoleucine  (cytoplasm)
   Genes: BAT2

26. leucine transaminase, EC 2.6.1.42
   2-oxoglutarate + L-leucine => 4-methyl-2-oxopentanoate + L-glutamate  (cytoplasm)
   Genes: BAT2

27. leucine transaminase (reversible), EC 2.6.1.42
   4-methyl-2-oxopentanoate + L-glutamate => 2-oxoglutarate + L-leucine  (cytoplasm)
   Genes: BAT2

28. valine transaminase, EC 2.6.1.42
   2-oxoglutarate + L-valine => 3-methyl-2-oxobutanoate + L-glutamate  (cytoplasm)
   Genes: BAT2

29. 2-isopropylmalate synthase, EC 2.3.3.13
   3-methyl-2-oxobutanoate + acetyl-CoA + H2O => 2-isopropylmalate + CoA + H+  (cytoplasm)
   Genes: LEU4 or LEU9

30. 2-isopropylmalate hydratase (reversible) (No1)
   2-isopropylmalate + 2.9965e-05 prot_I2GX39 => 2-isopropylmaleic acid + H2O  (cytoplasm)
   Genes: LEU1

31. 2-isopropylmalate hydratase (No1)
   2-isopropylmaleic acid + H2O + 2.9965e-05 prot_I2GX39 => 2-isopropylmalate  (cytoplasm)
   Genes: LEU1

32. 3-isopropylmalate dehydratase (reversible) (No1)
   2-isopropylmaleic acid + H2O + 2.9965e-05 prot_I2GX39 => (2R,3S)-3-isopropylmalate  (cytoplasm)
   Genes: LEU1

33. 3-isopropylmalate dehydrogenase, EC 1.1.1.85
   (2R,3S)-3-isopropylmalate + NAD => (2S)-2-isopropyl-3-oxosuccinate + H+ + NADH  (cytoplasm)
   Genes: LEU2

34. 2-oxo-4-methyl-3-carboxypentanoate decarboxylation, EC 2.6.1.42
   (2S)-2-isopropyl-3-oxosuccinate + H+ => 4-methyl-2-oxopentanoate + CO2  (cytoplasm)
   Genes: BAT2

35. 3-isopropylmalate dehydratase (No1)
   (2R,3S)-3-isopropylmalate + 2.9965e-05 prot_I2GX39 => 2-isopropylmaleic acid + H2O  (cytoplasm)
   Genes: LEU1

36. valine transaminase (reversible), EC 2.6.1.42
   3-methyl-2-oxobutanoate + L-glutamate => 2-oxoglutarate + L-valine  (cytoplasm)
   Genes: BAT2

37. 2-aminoadipate transaminase (reversible), EC 2.6.1.39, 2.6.1.57, 2.6.1.7
   2-oxoglutarate + L-2-aminoadipate => 2-oxoadipic acid + L-glutamate  (cytoplasm)
   Genes: YER152C

38. glutamate 5-kinase, EC 2.7.2.11
   ATP + L-glutamate => ADP + L-gamma-glutamyl phosphate  (cytoplasm)
   Genes: PRO1

39. glutamate-5-semialdehyde dehydrogenase, EC 1.2.1.41
   H+ + L-gamma-glutamyl phosphate + NADPH => L-glutamic 5-semialdehyde + NADP(+) + phosphate  (cytoplasm)
   Genes: PRO2

40. isocitrate dehydrogenase (NADP), EC 1.1.1.42
   isocitrate + NADP(+) => 2-oxoglutarate + CO2 + NADPH  (cytoplasm)
   Genes: IDP2

41. isocitrate dehydrogenase (NADP) (reversible), EC 1.1.1.42
   2-oxoglutarate + CO2 + NADPH => isocitrate + NADP(+)  (cytoplasm)
   Genes: IDP2

42. cis-aconitate(3-) to isocitrate (reversible), EC 4.2.1.3
   isocitrate => cis-aconitate + H2O  (cytoplasm)
   Genes: ACO1

43. cis-aconitate(3-) to isocitrate, EC 4.2.1.3
   cis-aconitate + H2O => isocitrate  (cytoplasm)
   Genes: ACO1

44. citrate to cis-aconitate(3-), cytoplasmic (reversible), EC 4.2.1.3
   cis-aconitate + H2O => citrate  (cytoplasm)
   Genes: ACO1

45. citrate to cis-aconitate(3-), cytoplasmic, EC 4.2.1.3
   citrate => cis-aconitate + H2O  (cytoplasm)
   Genes: ACO1

46. aspartate transaminase (arm)
   2-oxoglutarate + L-aspartate => pmet_r_0216  (cytoplasm)
   Genes: AAT2 or AAT1

47. aspartate transaminase (No1)
   pmet_r_0216 + 8.6266e-07 prot_I2H048 => L-glutamate + oxaloacetate  (cytoplasm)
   Genes: AAT2

48. saccharopine dehydrogenase (NADP, L-glutamate forming), EC 1.5.1.10
   H+ + L-allysine + L-glutamate + NADPH => H2O + L-saccharopine + NADP(+)  (cytoplasm)
   Genes: LYS9

49. saccharopine dehydrogenase (NAD, L-lysine forming) (No1)
   H2O + L-saccharopine + NAD + 1.4775e-05 prot_I2H0L3 => 2-oxoglutarate + H+ + L-lysine + NADH  (cytoplasm)
   Genes: LYS1

50. L-erythro-4-hydroxyglutamate:2-oxoglutarate aminotransferase (No1)
   2-oxoglutarate + erythro-4-hydroxy-L-glutamic acid + 8.6266e-07 prot_I2H048 => 4-hydroxy-2-oxoglutarate + L-glutamate  (cytoplasm)
   Genes: AAT2

51. glutamine synthetase (No1)
   ammonium + ATP + L-glutamate + 3.9124e-05 prot_I2H8P2 => ADP + H+ + L-glutamine + phosphate  (cytoplasm)
   Genes: GLN1

52. anthranilate synthase, EC 4.1.3.27
   chorismate + L-glutamine => anthranilate + H+ + L-glutamate + pyruvate  (cytoplasm)
   Genes: TRP2 and TRP3

53. anthranilate phosphoribosyltransferase, EC 2.4.2.18
   anthranilate + PRPP => diphosphate + N-(5-phospho-beta-D-ribosyl)anthranilate  (cytoplasm)
   Genes: TRP4

54. phosphoribosylanthranilate isomerase, EC 5.3.1.24
   N-(5-phospho-beta-D-ribosyl)anthranilate => 1-(2-carboxyphenylamino)-1-deoxy-D-ribulose 5-phosphate  (cytoplasm)
   Genes: TRP1

55. indole-3-glycerol-phosphate synthase, EC 4.1.1.48, 4.1.3.27
   1-(2-carboxyphenylamino)-1-deoxy-D-ribulose 5-phosphate + H+ => 1-C-(indol-3-yl)glycerol 3-phosphate + CO2 + H2O  (cytoplasm)
   Genes: TRP3

56. tryptophan synthase (indoleglycerol phosphate) (No1)
   1-C-(indol-3-yl)glycerol 3-phosphate + L-serine + 0.012456 prot_I2GX34 => glyceraldehyde 3-phosphate + H2O + L-tryptophan  (cytoplasm)
   Genes: TRP5

57. glyceraldehyde-3-phosphate dehydrogenase (No1)
   glyceraldehyde 3-phosphate + NAD + phosphate + 9.5785e-06 prot_I2H827 => 1,3-bisphospho-D-glycerate + H+ + NADH  (cytoplasm)

58. diphosphoglyceromutase (No1)
   1,3-bisphospho-D-glycerate + 5.2411e-07 prot_I2H153 => 2,3-bisphospho-D-glyceric acid + H+  (cytoplasm)
   Genes: GPM1

59. diphosphoglyceromutase (reversible) (No1)
   2,3-bisphospho-D-glyceric acid + H+ + 5.2411e-07 prot_I2H153 => 1,3-bisphospho-D-glycerate  (cytoplasm)
   Genes: GPM1

60. phosphoglycerate kinase (No1)
   1,3-bisphospho-D-glycerate + ADP + 2.8842e-07 prot_I2H3I0 => 3-phosphonato-D-glycerate(3-) + ATP  (cytoplasm)
   Genes: PGK1

61. phosphoglycerate dehydrogenase (No1)
   3-phosphonato-D-glycerate(3-) + NAD + 2.3304e-08 prot_I2H5T4 => 3-phospho-hydroxypyruvate + H+ + NADH  (cytoplasm)
   Genes: SER33

62. phosphoserine transaminase (No1)
   3-phospho-hydroxypyruvate + L-glutamate + 1.225e-05 prot_I2GXA8 => 2-oxoglutarate + 3-phospho-serine  (cytoplasm)
   Genes: SER1

63. phosphoserine phosphatase (L-serine), EC 3.1.3.3
   3-phospho-serine + H2O => L-serine + phosphate  (cytoplasm)
   Genes: SER2

64. cystathionine beta-synthase (No1)
   L-homocysteine + L-serine + 1.292e-05 prot_I2H4B3 => H2O + L-cystathionine  (cytoplasm)
   Genes: CYS4

65. phosphoglycerate mutase (arm)
   3-phosphonato-D-glycerate(3-) => pmet_r_0893  (cytoplasm)
   Genes: YOR283W or GPM1

66. phosphoglycerate mutase (No1)
   pmet_r_0893 + 5.2411e-07 prot_I2H2L0 => 2-phospho-D-glyceric acid  (cytoplasm)
   Genes: YOR283W

67. enolase, EC 4.2.1.11
   2-phospho-D-glyceric acid => H2O + phosphoenolpyruvate  (cytoplasm)
   Genes: ERR2 or ENO1 or ENO2 or ERR3 or ERR1

68. enolase (reversible), EC 4.2.1.11
   H2O + phosphoenolpyruvate => 2-phospho-D-glyceric acid  (cytoplasm)
   Genes: ERR2 or ENO1 or ENO2 or ERR3 or ERR1

69. phosphoglycerate mutase (reversible) (arm)
   2-phospho-D-glyceric acid => pmet_r_0893_REV  (cytoplasm)
   Genes: YOR283W or GPM1

70. phosphoglycerate mutase (reversible) (No1)
   5.2411e-07 prot_I2H2L0 + pmet_r_0893_REV => 3-phosphonato-D-glycerate(3-)  (cytoplasm)
   Genes: YOR283W

71. phosphoglycerate kinase (reversible) (No1)
   3-phosphonato-D-glycerate(3-) + ATP + 7.8468e-07 prot_I2H3I0 => 1,3-bisphospho-D-glycerate + ADP  (cytoplasm)
   Genes: PGK1

72. glyceraldehyde-3-phosphate dehydrogenase (reversible) (No1)
   1,3-bisphospho-D-glycerate + H+ + NADH + 3.7742e-06 prot_I2H827 => glyceraldehyde 3-phosphate + NAD + phosphate  (cytoplasm)

73. transaldolase (No1)
   glyceraldehyde 3-phosphate + sedoheptulose 7-phosphate + 1.213e-05 prot_I2GWX7 => D-erythrose 4-phosphate + D-fructose 6-phosphate  (cytoplasm)
   Genes: TAL1

74. 3-deoxy-D-arabino-heptulosonate 7-phosphate synthetase (arm)
   D-erythrose 4-phosphate + H2O + phosphoenolpyruvate => pmet_r_0042  (cytoplasm)
   Genes: ARO4 or ARO3

75. 3-deoxy-D-arabino-heptulosonate 7-phosphate synthetase (No1)
   2.3742e-05 prot_I2GV31 + pmet_r_0042 => 7-phospho-2-dehydro-3-deoxy-D-arabino-heptonic acid + phosphate  (cytoplasm)
   Genes: ARO4

76. 3-dehydroquinate synthase (No1)
   7-phospho-2-dehydro-3-deoxy-D-arabino-heptonic acid + 2.2222e-06 prot_I2H3E8 => 3-dehydroquinate + phosphate  (cytoplasm)
   Genes: ARO1

77. 3-dehydroquinate dehydratase (No1)
   3-dehydroquinate + 2.2222e-06 prot_I2H3E8 => 3-dehydroshikimate + H2O  (cytoplasm)
   Genes: ARO1

78. shikimate dehydrogenase (No1)
   3-dehydroshikimate + H+ + NADPH + 2.898e-06 prot_I2H3E8 => NADP(+) + shikimate  (cytoplasm)
   Genes: ARO1

79. shikimate kinase (No1)
   ATP + shikimate + 0.00018519 prot_I2H3E8 => 3-phosphoshikimic acid + ADP + H+  (cytoplasm)
   Genes: ARO1

80. 3-phosphoshikimate 1-carboxyvinyltransferase (No1)
   3-phosphoshikimic acid + phosphoenolpyruvate + 8.2672e-06 prot_I2H3E8 => 5-O-(1-carboxyvinyl)-3-phosphoshikimic acid + phosphate  (cytoplasm)
   Genes: ARO1

81. chorismate synthase (No1)
   5-O-(1-carboxyvinyl)-3-phosphoshikimic acid + 0.00031928 prot_I2GZH6 => chorismate + phosphate  (cytoplasm)
   Genes: ARO2

82. chorismate mutase, EC 5.4.99.5
   chorismate => prephenate  (cytoplasm)
   Genes: ARO7

83. prephenate dehydratase, EC 4.2.1.51
   H+ + prephenate => CO2 + H2O + keto-phenylpyruvate  (cytoplasm)
   Genes: PHA2

84. 3-deoxy-D-arabino-heptulosonate 7-phosphate synthetase (No2)
   2.3742e-05 prot_I2H4K9 + pmet_r_0042 => 7-phospho-2-dehydro-3-deoxy-D-arabino-heptonic acid + phosphate  (cytoplasm)
   Genes: ARO3

85. transketolase 2 (No1)
   D-erythrose 4-phosphate + D-xylulose 5-phosphate + 2.851e-06 prot_I2H7T3 => D-fructose 6-phosphate + glyceraldehyde 3-phosphate  (cytoplasm)
   Genes: TKL2

86. phosphofructokinase (No1)
   ATP + D-fructose 6-phosphate + 7.7809e-07 prot_I2GZ51 => ADP + D-fructose 1,6-bisphosphate + H+  (cytoplasm)
   Genes: PFK1

87. fructose-bisphosphate aldolase (No1)
   D-fructose 1,6-bisphosphate + 4.3066e-06 prot_I2H850 => dihydroxyacetone phosphate + glyceraldehyde 3-phosphate  (cytoplasm)
   Genes: FBA1

88. triose-phosphate isomerase (No1)
   dihydroxyacetone phosphate + 5.5556e-07 prot_I2H910 => glyceraldehyde 3-phosphate  (cytoplasm)
   Genes: TPI1

89. fructose-bisphosphate aldolase (reversible) (No1)
   dihydroxyacetone phosphate + glyceraldehyde 3-phosphate + 0.13889 prot_I2H850 => D-fructose 1,6-bisphosphate  (cytoplasm)
   Genes: FBA1

90. transketolase 1 (reversible) (No1)
   glyceraldehyde 3-phosphate + sedoheptulose 7-phosphate + 2.851e-06 prot_I2H7T3 => D-xylulose 5-phosphate + ribose-5-phosphate  (cytoplasm)
   Genes: TKL2

91. transketolase 1 (No1)
   D-xylulose 5-phosphate + ribose-5-phosphate + 2.851e-06 prot_I2H7T3 => glyceraldehyde 3-phosphate + sedoheptulose 7-phosphate  (cytoplasm)
   Genes: TKL2

92. transketolase 2 (reversible) (No1)
   D-fructose 6-phosphate + glyceraldehyde 3-phosphate + 2.851e-06 prot_I2H7T3 => D-erythrose 4-phosphate + D-xylulose 5-phosphate  (cytoplasm)
   Genes: TKL2

93. sedoheptulose 1,7-bisphosphate D-glyceraldehyde-3-phosphate-lyase (reversible) (No1)
   D-erythrose 4-phosphate + dihydroxyacetone phosphate + 0.13889 prot_I2H850 => sedoheptulose 1,7-bisphosphate  (cytoplasm)
   Genes: FBA1

94. sedoheptulose bisphosphatase, EC 3.1.3.37
   sedoheptulose 1,7-bisphosphate => phosphate + sedoheptulose 7-phosphate  (cytoplasm)
   Genes: SHB17

95. phosphofructokinase (s7p) (No1)
   ATP + sedoheptulose 7-phosphate + 7.7809e-07 prot_I2GZ51 => ADP + H+ + sedoheptulose 1,7-bisphosphate  (cytoplasm)
   Genes: PFK1

96. sedoheptulose 1,7-bisphosphate D-glyceraldehyde-3-phosphate-lyase (No1)
   sedoheptulose 1,7-bisphosphate + 0.092593 prot_I2H850 => D-erythrose 4-phosphate + dihydroxyacetone phosphate  (cytoplasm)
   Genes: FBA1

97. transaldolase (reversible) (No1)
   D-erythrose 4-phosphate + D-fructose 6-phosphate + 1.213e-05 prot_I2GWX7 => glyceraldehyde 3-phosphate + sedoheptulose 7-phosphate  (cytoplasm)
   Genes: TAL1

98. triose-phosphate isomerase (reversible) (No1)
   glyceraldehyde 3-phosphate + 1.6633e-08 prot_I2H910 => dihydroxyacetone phosphate  (cytoplasm)
   Genes: TPI1

99. D-fructose 1-phosphate D-glyceraldehyde-3-phosphate-lyase (reversible) (No1)
   D-glyceraldehyde + dihydroxyacetone phosphate + 0.13889 prot_I2H850 => D-fructose 1-phosphate  (cytoplasm)
   Genes: FBA1

100. D-fructose 1-phosphate D-glyceraldehyde-3-phosphate-lyase (No1)
   D-fructose 1-phosphate + 4.5687e-05 prot_I2H850 => D-glyceraldehyde + dihydroxyacetone phosphate  (cytoplasm)
   Genes: FBA1

101. ribulose 5-phosphate 3-epimerase (reversible) (No1)
   D-xylulose 5-phosphate + 2.1368e-07 prot_I2GZP2 => D-ribulose 5-phosphate  (cytoplasm)
   Genes: RPE1

102. ribose-5-phosphate isomerase, EC 5.3.1.6
   D-ribulose 5-phosphate => ribose-5-phosphate  (cytoplasm)
   Genes: RKI1

103. phosphoribosylpyrophosphate synthetase, EC 2.7.6.1
   ATP + ribose-5-phosphate => AMP + H+ + PRPP  (cytoplasm)
   Genes: (PRS1 and PRS2) or (PRS1 and PRS3) or (PRS1 and PRS4) or (PRS2 and PRS5) or (PRS4 and PRS5)

104. ribose-5-phosphate isomerase (reversible), EC 5.3.1.6
   ribose-5-phosphate => D-ribulose 5-phosphate  (cytoplasm)
   Genes: RKI1

105. ribulose 5-phosphate 3-epimerase (No1)
   D-ribulose 5-phosphate + 2.1368e-07 prot_I2GZP2 => D-xylulose 5-phosphate  (cytoplasm)
   Genes: RPE1

106. phosphoglycerate mutase (reversible) (No2)
   5.2411e-07 prot_I2H153 + pmet_r_0893_REV => 3-phosphonato-D-glycerate(3-)  (cytoplasm)
   Genes: GPM1

107. pyruvate kinase (No1)
   ADP + H+ + phosphoenolpyruvate + 1.1973e-06 prot_I2GVU3 => ATP + pyruvate  (cytoplasm)
   Genes: PYK2

108. phosphoglycerate mutase (No2)
   5.2411e-07 prot_I2H153 + pmet_r_0893 => 2-phospho-D-glyceric acid  (cytoplasm)
   Genes: GPM1

109. aspartate transaminase (No2)
   pmet_r_0216 + 8.6266e-07 prot_I2H8S6 => L-glutamate + oxaloacetate  (cytoplasm)
   Genes: AAT1

110. L-aminoadipate-semialdehyde dehydrogenase (NADPH), EC 1.2.1.31, 1.2.1.95, 2.7.8.7
   ATP + H+ + L-2-aminoadipate + NADPH => AMP + diphosphate + L-allysine + NADP(+)  (cytoplasm)
   Genes: LYS2 and LYS5

111. argininosuccinate synthase, EC 6.3.4.5
   ATP + L-aspartate + L-citrulline => (N(omega)-L-arginino)succinic acid + AMP + diphosphate + H+  (cytoplasm)
   Genes: ARG1

112. argininosuccinate lyase, EC 4.3.2.1
   (N(omega)-L-arginino)succinic acid => fumarate + L-arginine  (cytoplasm)
   Genes: ARG4

113. argininosuccinate lyase (reversible), EC 4.3.2.1
   fumarate + L-arginine => (N(omega)-L-arginino)succinic acid  (cytoplasm)
   Genes: ARG4

114. argininosuccinate synthase (reversible), EC 6.3.4.5
   (N(omega)-L-arginino)succinic acid + AMP + diphosphate + H+ => ATP + L-aspartate + L-citrulline  (cytoplasm)
   Genes: ARG1

115. aspartate kinase (No1)
   ATP + L-aspartate + 1.2237e-06 prot_I2H3G3 => 4-phospho-L-aspartate + ADP  (cytoplasm)
   Genes: HOM3

116. aspartate-semialdehyde dehydrogenase, EC 1.2.1.11
   4-phospho-L-aspartate + H+ + NADPH => L-aspartate 4-semialdehyde + NADP(+) + phosphate  (cytoplasm)
   Genes: HOM2

117. homoserine dehydrogenase (NADH) (No1)
   H+ + L-aspartate 4-semialdehyde + NADH + 1.2302e-05 prot_I2H587 => L-homoserine + NAD  (cytoplasm)
   Genes: HOM6

118. homoserine kinase, EC 2.7.1.39
   ATP + L-homoserine => ADP + H+ + O-phospho-L-homoserine  (cytoplasm)
   Genes: THR1

119. threonine synthase, EC 4.2.3.1
   H2O + O-phospho-L-homoserine => L-threonine + phosphate  (cytoplasm)
   Genes: THR4

120. L-threonine deaminase, EC 4.3.1.17, 4.3.1.19
   L-threonine => 2-oxobutanoate + ammonium  (cytoplasm)
   Genes: CHA1

121. threonine aldolase, EC 4.1.2.48
   L-threonine => acetaldehyde + L-glycine  (cytoplasm)
   Genes: GLY1

122. homoserine dehydrogenase (NADP) (No1)
   H+ + L-aspartate 4-semialdehyde + NADPH + 1.2302e-05 prot_I2H587 => L-homoserine + NADP(+)  (cytoplasm)
   Genes: HOM6

123. arginase (No1)
   H2O + L-arginine + 5.1728e-07 prot_I2GYR4 => ornithine + urea  (cytoplasm)
   Genes: CAR1

124. ornithine carbamoyltransferase, EC 2.1.3.3
   carbamoyl phosphate + ornithine => H+ + L-citrulline + phosphate  (cytoplasm)
   Genes: ARG3

125. aspartate transaminase (reversible) (No2)
   4.8393e-07 prot_I2H8S6 + pmet_r_0216_REV => 2-oxoglutarate + L-aspartate  (cytoplasm)
   Genes: AAT1

126. O-acetylhomoserine (thiol)-lyase, EC 2.5.1.47, 2.5.1.49
   methanethiol + O-acetyl-L-homoserine => acetate + H+ + L-methionine  (cytoplasm)
   Genes: MET17

127. methionine adenosyltransferase (No1)
   ATP + H2O + L-methionine + 7.21501e-10 prot_I2GXN7 => diphosphate + phosphate + S-adenosyl-L-methionine  (cytoplasm)
   Genes: SAM2

128. O-acetylhomoserine (thiol)-lyase, EC 2.5.1.47, 2.5.1.49
   hydrogen sulfide + O-acetyl-L-homoserine => acetate + H+ + L-homocysteine  (cytoplasm)
   Genes: MET17

129. 5-methyltetrahydropteroyltriglutamate-homocysteine S-methyltransferase, EC 2.1.1.14
   5-methyltetrahydropteroyltri-L-glutamic acid + L-homocysteine => L-methionine + tetrahydropteroyltri-L-glutamic acid  (cytoplasm)
   Genes: MET6

130. methionine synthase, EC 2.1.1.14
   5-methyltetrahydrofolate + L-homocysteine => H+ + L-methionine + THF  (cytoplasm)
   Genes: MET6

131. 1-(5-phosphoribosyl)-5-[(5-phosphoribosylamino)methylideneamino)imidazole-4-carboxamide isomerase (No1)
   1-(5-phospho-D-ribosyl)-5-[(5-phospho-D-ribosylamino)methylideneamino]imidazole-4-carboxamide + 8.6806e-06 prot_I2H9U7 => 5-[(5-phospho-1-deoxy-D-ribulos-1-ylamino)methylideneamino]-1-(5-phospho-D-ribosyl)imidazole-4-carboxamide  (cytoplasm)
   Genes: HIS6

132. 2-deoxy-D-arabino-heptulosonate 7-phosphate synthetase (arm)
   D-erythrose 4-phosphate + H2O + phosphoenolpyruvate => pmet_r_0020  (mitochondrion)
   Genes: ARO3 or ARO4

133. 2-deoxy-D-arabino-heptulosonate 7-phosphate synthetase (No1)
   pmet_r_0020 [mitochondrion] + 2.3742e-05 prot_I2H4K9 [cytoplasm] => 7-phospho-2-dehydro-3-deoxy-D-arabino-heptonic acid [mitochondrion] + phosphate [mitochondrion]
   Genes: ARO3

134. 2-deoxy-D-arabino-heptulosonate 7-phosphate synthetase (No2)
   pmet_r_0020 [mitochondrion] + 2.3742e-05 prot_I2GV31 [cytoplasm] => 7-phospho-2-dehydro-3-deoxy-D-arabino-heptonic acid [mitochondrion] + phosphate [mitochondrion]
   Genes: ARO4

135. 2-oxo-4-methyl-3-carboxypentanoate decarboxylation (No1)
   (2S)-2-isopropyl-3-oxosuccinate [mitochondrion] + H+ [mitochondrion] + 2.2474e-07 prot_I2H598 [cytoplasm] => 4-methyl-2-oxopentanoate [mitochondrion] + CO2 [mitochondrion]
   Genes: BAT1

136. leucine transaminase (reversible) (No1)
   4-methyl-2-oxopentanoate [mitochondrion] + L-glutamate [mitochondrion] + 2.584e-07 prot_I2H598 [cytoplasm] => 2-oxoglutarate [mitochondrion] + L-leucine [mitochondrion]
   Genes: BAT1

137. L-alanine transaminase, EC 2.6.1.2
   2-oxoglutarate + L-alanine => L-glutamate + pyruvate  (mitochondrion)
   Genes: ALT1

138. acteylornithine transaminase, EC 2.6.1.11
   2-acetamido-5-oxopentanoate + L-glutamate => 2-oxoglutarate + N(2)-acetyl-L-ornithine  (mitochondrion)
   Genes: ARG8

139. homocitrate synthase, EC 2.3.3.14
   2-oxoglutarate + acetyl-CoA + H2O => CoA + H+ + homocitrate  (mitochondrion)
   Genes: LYS21 or LYS20

140. 2-methylcitrate dehydratase, EC 4.2.1.36
   homocitrate => but-1-ene-1,2,4-tricarboxylic acid + H2O  (mitochondrion)
   Genes: LYS4

141. 2-methylcitrate dehydratase (reversible), EC 4.2.1.36
   but-1-ene-1,2,4-tricarboxylic acid + H2O => homocitrate  (mitochondrion)
   Genes: LYS4

142. homoacontinate hydratase (arm)
   but-1-ene-1,2,4-tricarboxylic acid + H2O => pmet_r_0542  (mitochondrion)
   Genes: ACO2 or LYS4

143. homoacontinate hydratase (No1)
   pmet_r_0542 [mitochondrion] + 0.00037037 prot_I2H0B0 [cytoplasm] => homoisocitrate [mitochondrion]
   Genes: ACO2

144. homoisocitrate dehydrogenase, EC 1.1.1.87
   homoisocitrate + NAD => 2-oxoadipic acid + CO2 + H+ + NADH  (mitochondrion)
   Genes: LYS12

145. homoacontinate hydratase (reversible) (arm)
   homoisocitrate => pmet_r_0542_REV  (mitochondrion)
   Genes: ACO2 or LYS4

146. homoacontinate hydratase (reversible) (No1)
   1.382e-10 prot_I2H0B0 [cytoplasm] + pmet_r_0542_REV [mitochondrion] => but-1-ene-1,2,4-tricarboxylic acid [mitochondrion] + H2O [mitochondrion]
   Genes: ACO2

147. homoacontinate hydratase (reversible) (No2)
   1.382e-10 prot_I2GUZ4 [cytoplasm] + pmet_r_0542_REV [mitochondrion] => but-1-ene-1,2,4-tricarboxylic acid [mitochondrion] + H2O [mitochondrion]
   Genes: LYS4

148. homoacontinate hydratase (No2)
   pmet_r_0542 [mitochondrion] + 0.00037037 prot_I2GUZ4 [cytoplasm] => homoisocitrate [mitochondrion]
   Genes: LYS4

149. isoleucine transaminase (No1)
   2-oxoglutarate [mitochondrion] + L-isoleucine [mitochondrion] + 2.584e-07 prot_I2H598 [cytoplasm] => (S)-3-methyl-2-oxopentanoate [mitochondrion] + L-glutamate [mitochondrion]
   Genes: BAT1

150. isoleucine transaminase (reversible) (No1)
   (S)-3-methyl-2-oxopentanoate [mitochondrion] + L-glutamate [mitochondrion] + 2.584e-07 prot_I2H598 [cytoplasm] => 2-oxoglutarate [mitochondrion] + L-isoleucine [mitochondrion]
   Genes: BAT1

151. L-erythro-4-hydroxyglutamate:2-oxoglutarate aminotransferase (No1)
   2-oxoglutarate [mitochondrion] + erythro-4-hydroxy-L-glutamic acid [mitochondrion] + 8.6266e-07 prot_I2H8S6 [cytoplasm] => 4-hydroxy-2-oxoglutarate [mitochondrion] + L-glutamate [mitochondrion]
   Genes: AAT1

152. L-alanine transaminase (reversible), EC 2.6.1.2
   L-glutamate + pyruvate => 2-oxoglutarate + L-alanine  (mitochondrion)
   Genes: ALT1

153. leucine transaminase (No1)
   2-oxoglutarate [mitochondrion] + L-leucine [mitochondrion] + 3.0933e-07 prot_I2H598 [cytoplasm] => 4-methyl-2-oxopentanoate [mitochondrion] + L-glutamate [mitochondrion]
   Genes: BAT1

154. aspartate transaminase (No1)
   L-glutamate [mitochondrion] + oxaloacetate [mitochondrion] + 4.8393e-07 prot_I2H8S6 [cytoplasm] => 2-oxoglutarate [mitochondrion] + L-aspartate [mitochondrion]
   Genes: AAT1

155. valine transaminase, mitochondiral (No1)
   2-oxoglutarate [mitochondrion] + L-valine [mitochondrion] + 2.2474e-07 prot_I2H598 [cytoplasm] => 3-methyl-2-oxobutanoate [mitochondrion] + L-glutamate [mitochondrion]
   Genes: BAT1

156. 2-isopropylmalate synthase, EC 2.3.3.13
   3-methyl-2-oxobutanoate + acetyl-CoA + H2O => 2-isopropylmalate + CoA + H+  (mitochondrion)
   Genes: LEU4

157. valine transaminase, mitochondiral (reversible) (No1)
   3-methyl-2-oxobutanoate [mitochondrion] + L-glutamate [mitochondrion] + 2.584e-07 prot_I2H598 [cytoplasm] => 2-oxoglutarate [mitochondrion] + L-valine [mitochondrion]
   Genes: BAT1

158. N-acteylglutamate synthase (arm)
   acetyl-CoA + L-glutamate => pmet_r_0761  (mitochondrion)
   Genes: ARG2 or ARG7

159. N-acteylglutamate synthase (No1)
   pmet_r_0761 [mitochondrion] + 1.1273e-06 prot_I2H126 [cytoplasm] => CoA [mitochondrion] + H+ [mitochondrion] + N-acetyl-L-glutamate [mitochondrion]
   Genes: ARG2

160. acetylglutamate kinase, EC 1.2.1.38, 2.7.2.8
   ATP + N-acetyl-L-glutamate => ADP + N-acetyl-L-gamma-glutamyl phosphate  (mitochondrion)
   Genes: ARG5,6

161. N-acetyl-g-glutamyl-phosphate reductase, EC 1.2.1.38, 2.7.2.8
   H+ + N-acetyl-L-gamma-glutamyl phosphate + NADPH => 2-acetamido-5-oxopentanoate + NADP(+) + phosphate  (mitochondrion)
   Genes: ARG5,6

162. isocitrate dehydrogenase (No1)
   isocitrate [mitochondrion] + NADP(+) [mitochondrion] + 4.7646e-06 prot_I2H0P2 [cytoplasm] => 2-oxoglutarate [mitochondrion] + CO2 [mitochondrion] + NADPH [mitochondrion]
   Genes: IDP1

163. N-acteylglutamate synthase (reversible) (arm)
   CoA + H+ + N-acetyl-L-glutamate => pmet_r_0761_REV  (mitochondrion)
   Genes: ARG2 or ARG7

164. N-acteylglutamate synthase (reversible) (No1)
   1.1273e-06 prot_I2H126 [cytoplasm] + pmet_r_0761_REV [mitochondrion] => acetyl-CoA [mitochondrion] + L-glutamate [mitochondrion]
   Genes: ARG2

165. citrate synthase, EC 2.3.3.1
   acetyl-CoA + H2O + oxaloacetate => citrate + CoA + H+  (mitochondrion)
   Genes: CIT1 or CIT3

166. citrate to cis-aconitate(3-), EC 4.2.1.3
   citrate => cis-aconitate + H2O  (mitochondrion)
   Genes: ACO1

167. cis-aconitate(3-) to isocitrate, EC 4.2.1.3
   cis-aconitate + H2O => isocitrate  (mitochondrion)
   Genes: ACO1

168. isocitrate dehydrogenase (NAD+), EC 1.1.1.41
   isocitrate + NAD => 2-oxoglutarate + CO2 + NADH  (mitochondrion)
   Genes: IDH1 and IDH2

169. cis-aconitate(3-) to isocitrate (reversible), EC 4.2.1.3
   isocitrate => cis-aconitate + H2O  (mitochondrion)
   Genes: ACO1

170. citrate to cis-aconitate(3-) (reversible), EC 4.2.1.3
   cis-aconitate + H2O => citrate  (mitochondrion)
   Genes: ACO1

171. ornithine transacetylase (No1)
   L-glutamate [mitochondrion] + N(2)-acetyl-L-ornithine [mitochondrion] + 1.1273e-06 prot_I2H0J2 [cytoplasm] => N-acetyl-L-glutamate [mitochondrion] + ornithine [mitochondrion]
   Genes: ARG7

172. N-acteylglutamate synthase (reversible) (No2)
   1.1273e-06 prot_I2H0J2 [cytoplasm] + pmet_r_0761_REV [mitochondrion] => acetyl-CoA [mitochondrion] + L-glutamate [mitochondrion]
   Genes: ARG7

173. N-acteylglutamate synthase (No2)
   pmet_r_0761 [mitochondrion] + 1.1273e-06 prot_I2H0J2 [cytoplasm] => CoA [mitochondrion] + H+ [mitochondrion] + N-acetyl-L-glutamate [mitochondrion]
   Genes: ARG7

174. 2-aceto-2-hydroxybutanoate synthase (arm)
   2-oxobutanoate + H+ + pyruvate => pmet_r_0016  (mitochondrion)
   Genes: (ILV6 and ILV2) or ILV2

175. 2-aceto-2-hydroxybutanoate synthase (No1)
   pmet_r_0016 [mitochondrion] + 1.7253e-05 prot_I2H3M6 [cytoplasm] + 1.7253e-05 prot_I2H8U8 [cytoplasm] => (S)-2-acetyl-2-hydroxybutanoate [mitochondrion] + CO2 [mitochondrion]
   Genes: ILV6 and ILV2

176. ketol-acid reductoisomerase (2-aceto-2-hydroxybutanoate) (No1)
   (S)-2-acetyl-2-hydroxybutanoate [mitochondrion] + H+ [mitochondrion] + NADPH [mitochondrion] + 0.00039683 prot_I2GWX5 [cytoplasm] => (2R,3R)-2,3-dihydroxy-3-methylpentanoate [mitochondrion] + NADP(+) [mitochondrion]
   Genes: ILV5

177. dihydroxy-acid dehydratase (2,3-dihydroxy-3-methylpentanoate), EC 4.2.1.9
   (2R,3R)-2,3-dihydroxy-3-methylpentanoate => (S)-3-methyl-2-oxopentanoate + H2O  (mitochondrion)
   Genes: ILV3

178. 2-aceto-2-hydroxybutanoate synthase (No2)
   pmet_r_0016 [mitochondrion] + 1.7253e-05 prot_I2H8U8 [cytoplasm] => (S)-2-acetyl-2-hydroxybutanoate [mitochondrion] + CO2 [mitochondrion]
   Genes: ILV2

179. acetolactate synthase (arm)
   H+ + 2 pyruvate => pmet_r_0097  (mitochondrion)
   Genes: (ILV6 and ILV2) or ILV2

180. acetolactate synthase (No1)
   3.4507e-05 prot_I2H3M6 [cytoplasm] + 3.4507e-05 prot_I2H8U8 [cytoplasm] + pmet_r_0097 [mitochondrion] => 2-acetyllactic acid [mitochondrion] + CO2 [mitochondrion]
   Genes: ILV6 and ILV2

181. acetohydroxy acid isomeroreductase (No1)
   2-acetyllactic acid [mitochondrion] + H+ [mitochondrion] + NADPH [mitochondrion] + 0.00039683 prot_I2GWX5 [cytoplasm] => (R)-2,3-dihydroxy-3-methylbutanoate [mitochondrion] + NADP(+) [mitochondrion]
   Genes: ILV5

182. dihydroxy-acid dehydratase (2,3-dihydroxy-3-methylbutanoate), EC 4.2.1.9
   (R)-2,3-dihydroxy-3-methylbutanoate => 3-methyl-2-oxobutanoate + H2O  (mitochondrion)
   Genes: ILV3

183. acetolactate synthase (No2)
   3.4507e-05 prot_I2H8U8 [cytoplasm] + pmet_r_0097 [mitochondrion] => 2-acetyllactic acid [mitochondrion] + CO2 [mitochondrion]
   Genes: ILV2

184. L-hydroxyproline reductase (NADP) (No1)
   1-pyrroline-3-hydroxy-5-carboxylic acid + 2 H+ + NADPH + 4.0026e-07 prot_I2H626 => L-proline + NADP(+)  (cytoplasm)
   Genes: PRO3

185. L-threonine deaminase (No1)
   L-threonine [mitochondrion] + 9.6787e-07 prot_I2H1Q1 [cytoplasm] => 2-oxobutanoate [mitochondrion] + ammonium [mitochondrion]
   Genes: ILV1

186. pyrroline-5-carboxylate reductase (No1)
   1-pyrroline-5-carboxylate + 2 H+ + NADPH + 4.0026e-07 prot_I2H626 => L-proline + NADP(+)  (cytoplasm)
   Genes: PRO3

187. raffinose invertase (No1)
   raffinose [extracellular] + 8.6806e-06 prot_I2H9U7 [cytoplasm] => D-fructose [extracellular] + melibiose [extracellular]
   Genes: HIS6

188. glycine hydroxymethyltransferase (No1)
   L-serine [mitochondrion] + THF [mitochondrion] + 1.8519e-05 prot_I2H674 [cytoplasm] => 5,10-methylenetetrahydrofolate [mitochondrion] + H2O [mitochondrion] + L-glycine [mitochondrion]
   Genes: SHM1

189. glycine hydroxymethyltransferase (reversible) (No1)
   5,10-methylenetetrahydrofolate [mitochondrion] + H2O [mitochondrion] + L-glycine [mitochondrion] + 1.7581e-05 prot_I2H674 [cytoplasm] => L-serine [mitochondrion] + THF [mitochondrion]
   Genes: SHM1

Genes: YER152C, LEU4, LEU9, LYS4, CIT3, BAT2, LEU2, THR4, MET6, ARG5,6, ARG8, TRP4, TRP2, TRP3, ARG4, ARG1, HOM2, ARO7, ACO1, CIT1, CIT2, CYS3, STR2, MET17, ILV3, ERR2, ENO1, ENO2, ERR3, ERR1, PRO1, GLT1, PRO2, SHM2, LYS21, LYS20, LYS12, THR1, IDH1, IDH2, IDP2, IDP3, ALT1, GLY1, LYS2, LYS5, CHA1, YLL058W, YML082W, ARG3, TRP1, PRS1, PRS2, PRS3, PRS4, PRS5, SER2, PHA2, RKI1, LYS9, SHB17, HIS6, ILV6, ILV2, ARO3, ARO4, LEU1, BAT1, ARO1, ILV5, CAR1, HOM3, AAT2, AAT1, ARO2, CYS4, FBA1, GPM1, GLN1, SHM1, ACO2, HOM6, PRO3, ILV1, SAM2, ARG2, ARG7, PFK1, SER33, PGK1, YOR283W, SER1, PYC2, PYK2, RPE1, LYS1, TAL1, TKL2, TPI1, TRP5, IDP1

Subsystem: Biosynthesis of amino acids